7,8-dihydroneopterin triphosphate biosynthesis in Paraburkholderia ribeironis

Class: Cofactor biosynthesis. Proteins placed by automatic annotation (unreviewed entries).

Sub-pathway: 7,8-dihydroneopterin triphosphate from GTP
Step 1 of 1: GTP cyclohydrolase I (EC 3.5.4.16). Genes: folE (BN2475_480081, A0A1N7SCL2), folE2 (BN2475_690029, A0A1N7SH32), BN2475_750023 (A0A1N7SJE8)
  GTP + H2O = 7,8-dihydroneopterin 3'-triphosphate + formate + H(+) [RHEA:17473]
